L-leucine biosynthesis in Paenibacillus ginsengarvi

Class: Amino-acid biosynthesis. Proteins placed by automatic annotation (unreviewed entries).

Sub-pathway: L-leucine from 3-methyl-2-oxobutanoate
Step 1 of 4: 2-isopropylmalate synthase (EC 2.3.3.13). Genes: leuA (D7M11_13215, A0A3B0CI94), leuA (D7M11_07075, A0A3B0CMG1)
  3-methyl-2-oxobutanoate + acetyl-CoA + H2O = (2S)-2-isopropylmalate + CoA + H(+) [RHEA:21524]
Step 2 of 4: 3-isopropylmalate dehydratase (EC 4.2.1.33). Genes: leuD (D7M11_28405, A0A3B0BG75), leuC (D7M11_28410, A0A3B0BIC8)
  (2R,3S)-3-isopropylmalate = (2S)-2-isopropylmalate [RHEA:32287]
Step 3 of 4: 3-isopropylmalate dehydrogenase (EC 1.1.1.85). Genes: leuB (D7M11_17135, A0A3B0CG74), leuB (D7M11_12370, A0A3B0CI10)
  (2R,3S)-3-isopropylmalate + NAD(+) = 4-methyl-2-oxopentanoate + CO2 + NADH [RHEA:32271]
Step 4 of 4: branched-chain-amino-acid transaminase (EC 2.6.1.42). Genes: D7M11_16420 (A0A3B0CEF9)
  L-leucine + 2-oxoglutarate = 4-methyl-2-oxopentanoate + L-glutamate [RHEA:18321]
  L-isoleucine + 2-oxoglutarate = (S)-3-methyl-2-oxopentanoate + L-glutamate [RHEA:24801]
  L-valine + 2-oxoglutarate = 3-methyl-2-oxobutanoate + L-glutamate [RHEA:24813]
